Valine, leucine and isoleucine degradation - Pseudodesulfovibrio nedwellii
KEGG pathway pnw00280
Organism: Pseudodesulfovibrio nedwellii (Prokaryotes > Bacteria > Thermodesulfobacteriota > Pseudodesulfovibrio)
Genes are placed on KEGG's reference pathway by orthology. The organism may not use every step.
Class: Metabolism > Amino acid metabolism

## Reactions
- L-Leucine <=> 4-Methyl-2-oxopentanoate. L-Leucine + 2-Oxoglutarate <=> 4-Methyl-2-oxopentanoate + L-Glutamate (R01090, EC 2.6.1.42). Catalysed by branched-chain amino acid aminotransferase: ilvE (SYK_07550), SYK_08820.
- Enzyme N6-(dihydrolipoyl)lysine => Enzyme N6-(lipoyl)lysine. Enzyme N6-(dihydrolipoyl)lysine + NAD+ <=> Enzyme N6-(lipoyl)lysine + NADH + H+ (R07618, EC 1.8.1.4). Catalysed by dihydrolipoyl dehydrogenase: lpdA (SYK_00250).
- L-Valine <=> 3-Methyl-2-oxobutanoic acid. L-Valine + 2-Oxoglutarate <=> 3-Methyl-2-oxobutanoic acid + L-Glutamate (R01214, EC 2.6.1.42). Catalysed by branched-chain amino acid aminotransferase: ilvE, SYK_08820.
- L-Isoleucine <=> (S)-3-Methyl-2-oxopentanoic acid. L-Isoleucine + 2-Oxoglutarate <=> (S)-3-Methyl-2-oxopentanoic acid + L-Glutamate (R02199, EC 2.6.1.42). Catalysed by branched-chain amino acid aminotransferase: ilvE, SYK_08820.
